Pathway: Glycosphingolipid biosynthesis - ganglio series - Cynara cardunculus var. scolymus (artichoke)
KEGG pathway ccav00604
Organism: Cynara cardunculus var. scolymus (artichoke) (Eukaryotes > Plants > Eudicots > Daisy family)
Genes are placed on KEGG's reference pathway by orthology. The organism may not use every step.
Class: Metabolism > Glycan biosynthesis and metabolism

## Reactions
* GM1 => GM2. GM1 + H2O <=> GM2 + D-Galactose (R06010, EC 3.2.1.23). Catalysed by beta-galactosidase: 112510468.
* GM2 => GM3. GM2 + H2O <=> GM3 + N-Acetyl-D-galactosamine (R06004, EC 3.2.1.52). Catalysed by hexosaminidase: 112505026, 112509685, 112523684, 112524892.
